Glycerol degradation via glycerol kinase pathway in Vibrio superstes NBRC 103154

Class: Polyol metabolism. Proteins placed by automatic annotation (unreviewed entries).

Sub-pathway: sn-glycerol 3-phosphate from glycerol
Step 1 of 1: glycerol kinase (EC 2.7.1.30). Genes: glpK (VSU01S_14790, A0A511QPI9)
  glycerol + ATP = sn-glycerol 3-phosphate + ADP + H(+) [RHEA:21644]
